Organism: Microbacterium lushaniae. Proteins placed by automatic annotation (unreviewed entries).

Sub-pathway: 1,4-dihydroxy-2-naphthoate from chorismate
Step 2 of 7: 2-succinyl-5-enolpyruvyl-6-hydroxy-3-cyclohexene-1-carboxylic-acid synthase (EC 2.2.1.9). Genes: menD (F6J85_14100, A0A5J6L6N1)
  isochorismate + 2-oxoglutarate + H(+) = 5-enolpyruvoyl-6-hydroxy-2-succinyl-cyclohex-3-ene-1-carboxylate + CO2 [RHEA:25593]
Step 4 of 7: o-succinylbenzoate synthase (EC 4.2.1.113). Genes: menC (F6J85_14150, A0A5J6L9A5)
  (1R,6R)-6-hydroxy-2-succinyl-cyclohexa-2,4-diene-1-carboxylate = 2-succinylbenzoate + H2O [RHEA:10196]
Step 6 of 7: 1,4-dihydroxy-2-naphthoyl-CoA synthase (EC 4.1.3.36). Genes: menB (F6J85_14130, A0A5J6L904)
  2-succinylbenzoyl-CoA + H(+) = 1,4-dihydroxy-2-naphthoyl-CoA + H2O [RHEA:26562]

Not placed at a step:
Other members. Genes: menC (F6J85_07245, A0A5J5JEZ0)

Pathway: 1,4-dihydroxy-2-naphthoate biosynthesis (quinol/quinone metabolism) in Microbacterium lushaniae.
